Organism: Asparagus officinalis
Source: MapMan bin assignment (PLAZA 5.0)

Genes assigned to this bin (2):
- evm.TU.AsparagusV1_09.1241.V1.1
- evm.TU.AsparagusV1_10.1756.V1.1

MapMan bin: Lipid metabolism > fatty acid biosynthesis > endoplasmic reticulum-localized fatty acid elongase (FAE) system > fatty acid elongation complex > 3-ketoacyl-CoA reductase (KCR)
Identifier: 5.1.6.1.1
Parent bin: Lipid metabolism > fatty acid biosynthesis > endoplasmic reticulum-localized fatty acid elongase (FAE) system > fatty acid elongation complex
